# serotonin signaling pathway via receptors engaging G alphas protein family

Organism: Pan paniscus
Source: Rat Genome Database Pathway Ontology annotations
Evidence codes: ISO sequence orthology

Serotonin signaling via receptor family 4, 6, and 7 engages G alphas protein family resulting in activation of adenylyl cyclases and increased concentration of cAMP. There are seven receptor subtypes in family 4 and only one in families 6 and 7.

Genes annotated directly: ISO from SMPDB (11):
- ADCY2 (adenylate cyclase 2)
- ESR1 (estrogen receptor 1)
- HTR4 (5-hydroxytryptamine receptor 4)
- GNG12 (G protein subunit gamma 12)
- GNAS (GNAS complex locus)
- PPP1CA (protein phosphatase 1 catalytic subunit alpha)
- CREB1 (cAMP responsive element binding protein 1)
- HTR7 (5-hydroxytryptamine receptor 7)
- GNB1 (G protein subunit beta 1)
- PRKACB (protein kinase cAMP-activated catalytic subunit beta)
- HTR6 (5-hydroxytryptamine receptor 6)

Identifier: PW:0001091
Parent terms: is a serotonin signaling pathway
